MapMan bin: Phytohormone action > signalling peptides > NCRP (non-cysteine-rich-peptide) category > CEP-peptide activity > CEP-peptide receptor (CEPR)
Species: Actinidia chinensis
Database: MapMan bin assignment (PLAZA 5.0)
Identifier: 11.10.1.3.2
Parent bin: Phytohormone action > signalling peptides > NCRP (non-cysteine-rich-peptide) category > CEP-peptide activity

Genes assigned to this bin (4):
- Actinidia19272
- Actinidia19598
- Actinidia10251
- Actinidia23027
